LPS lipid A biosynthesis in Oleiharenicola lentus

Class: Bacterial outer membrane biogenesis. Proteins placed by automatic annotation (unreviewed entries).

Member: UDP-3-O-(3-hydroxymyristoyl)glucosamine N-acyltransferase (EC 2.3.1.191). Genes: lpxD (ESB00_06025, A0A4Q1C913)
  a UDP-3-O-[(3R)-3-hydroxyacyl]-alpha-D-glucosamine + a (3R)-hydroxyacyl-[ACP] = a UDP-2-N,3-O-bis[(3R)-3-hydroxyacyl]-alpha-D-glucosamine + holo-[ACP] + H(+) [RHEA:53836]
